L-methionine biosynthesis via de novo pathway in Kordia algicida OT-1

Class: Amino-acid biosynthesis. Proteins placed by automatic annotation (unreviewed entries).

Sub-pathway: L-homocysteine from O-succinyl-L-homoserine
Step 1 of 1. Genes: metZ (KAOT1_12822, A9DJH0)
  O-succinyl-L-homoserine + hydrogen sulfide = L-homocysteine + succinate [RHEA:27826]

Sub-pathway: L-homoserine from L-aspartate
Step 1 of 3: aspartate kinase (EC 2.7.2.4). Genes: KAOT1_15047 (A9DLD8)
  L-aspartate + ATP = 4-phospho-L-aspartate + ADP [RHEA:23776]
Step 1 of 3: aspartate kinase (EC 2.7.2.4); homoserine dehydrogenase (EC 1.1.1.3). Genes: KAOT1_12827 (A9DJH2), KAOT1_09306 (A9E3R4)
  L-aspartate + ATP = 4-phospho-L-aspartate + ADP [RHEA:23776]
  L-homoserine + NAD(+) = L-aspartate 4-semialdehyde + NADH + H(+) [RHEA:15757]
  L-homoserine + NADP(+) = L-aspartate 4-semialdehyde + NADPH + H(+) [RHEA:15761]
Step 2 of 3: aspartate-semialdehyde dehydrogenase (EC 1.2.1.11). Genes: asd (KAOT1_16248, A9DR27)
  L-aspartate 4-semialdehyde + phosphate + NADP(+) = 4-phospho-L-aspartate + NADPH + H(+) [RHEA:24284]

Sub-pathway: L-methionine from L-homocysteine (MetH route)
Step 1 of 1: methionine synthase (EC 2.1.1.13). Genes: KAOT1_12747 (A9DJE4)
  (6S)-5-methyl-5,6,7,8-tetrahydrofolate + L-homocysteine = (6S)-5,6,7,8-tetrahydrofolate + L-methionine [RHEA:11172]
